# SNARE interactions in vesicular transport - Setaria italica (foxtail millet)
KEGG pathway sita04130
Organism: Setaria italica (foxtail millet) (Eukaryotes > Plants > Monocots > Grass family)
Derived from the reference map by orthology, which does not show that the pathway is active here.
Class: Genetic Information Processing > Folding, sorting and degradation

## Interactions and regulation (reference wiring, genes placed by orthology)
101753832 [YKT6] activates the complex of 101770313 [VTI1]/101775708 [VTI1] + 101771109 [SYP5]/101778863 [SYP5].
101760636 [SFT1]/101754477 [SFT1] activates the complex of 101753832 [YKT6] + 101759363 [GOSR1]/101782891 [GOSR1] + 101758540 [STX5].
101758162 [BET1]/101760343 [BET1] activates the complex of 101757579 [SEC22]/101763281 [SEC22] + 101773227 [GOSR2] + 101758540 [STX5].
101757579 [SEC22]/101763281 [SEC22] activates the complex of 101761678 [USE1]/101768184 [USE1] + 101753588 [STX18].

## Genes
101764990: syntaxin-related protein KNOLLE [K08486]
101768275: syntaxin-124 [K08486]
101773592: syntaxin-132 [K08486]
101763640: syntaxin-121 [K08486]
101757102: syntaxin-132 [K08486]
101774443: syntaxin-132 [K08486]
101775208: syntaxin-related protein KNOLLE [K08486]
101754813: syntaxin-121 [K08486]
101779368: LOW QUALITY PROTEIN: syntaxin-124-like [K08486]
101765800: syntaxin-43 [K08489]
101758540: syntaxin-32 [K08490]
101753588: syntaxin-81 [K08492]
101770313: vesicle transport v-SNARE 13 [K08493]
101775708: vesicle transport v-SNARE 13 [K08493]
101759363: Golgi SNAP receptor complex member 1-2 [K08495]
101782891: Golgi SNAP receptor complex member 1-1 [K08495]
101773227: membrin-11 [K08496]
101777472: syntaxin-61 [K08500]
101771109: syntaxin-52 [K08503]
101778863: syntaxin-52 [K08503]
101758162: bet1-like SNARE 1-1 [K08504]
101760343: bet1-like SNARE 1-1 [K08504]
101760636: bet1-like protein At4g14600 [K08505]
101754477: bet1-like protein At1g29060 [K08505]
101768628: syntaxin-71 [K08506]
101770119: syntaxin-71 [K08506]
101761678: uncharacterized protein LOC101761678 isoform X1 [K08507]
101768184: uncharacterized protein LOC101768184 [K08507]
101767904: vesicle-associated membrane protein 711 [K08515]
101769335: vesicle-associated membrane protein 711 [K08515]
101774509: vesicle-associated membrane protein 714 [K08515]
101753832: VAMP-like protein YKT61 [K08516]
101757579: 25.3 kDa vesicle transport protein [K08517]
101763281: 25.3 kDa vesicle transport protein [K08517]
